Organism: Kribbella voronezhensis. Proteins placed by automatic annotation (unreviewed entries).

Member: phosphoenolpyruvate guanylyltransferase (EC 2.7.7.105). Genes: fbiD (EV138_7333, A0A4R7ST53)
  phosphoenolpyruvate + GTP + H(+) = enolpyruvoyl-2-diphospho-5'-guanosine + diphosphate [RHEA:30519]

Pathway: coenzyme F420 biosynthesis (cofactor biosynthesis) in Kribbella voronezhensis.
